vitamin E biosynthesis (tocotrienols)

Organism: Volvox carteri
Source: VcarteriCyc enzyme list, placed on PMN pathways by enzyme name (computationally predicted pathway/genome database)

Identifier: PWY-7436
Synonyms: tocotrienol biosynthesis
Pathway class: Quinol and Quinone Biosynthesis; Vitamin Biosynthesis
Linked pathways: geranylgeranyl diphosphate -> geranylgeranyl diphosphate biosynthesis; homogentisate -> L-phenylalanine biosynthesis III (cytosolic, plants) -> 4-hydroxyphenylpyruvate biosynthesis
Evidence in the reference record: experimental
References: PMID 8827691, 23733887, 12897790, 8464850, 21223386, 22763462, 18810749, 17110122, 526275

Summary (from the reference record of this pathway):
The term vitamin E (tocochromenols) is a collective term for the eight forms of tocotrienols and tocopherols, each existing as α, β, γ, and δ species. Structurally tocotrienols and tocopherols differ only in the degree of unsaturation of their side-chain. The tocotrienol chain comprises three trans-double bonds, whereas the tocopherol chain is fully saturated. In addition, the α, β, γ, and δ species of both compound groups vary in the methylation pattern of the chromanol ring [PMID 12897790]. The tocotrienols are mostly found in monocots and a few dicots [PMID 17110122] whereas tocopherols are wider spread in the plant kingdom and dominate in the dicots [PMID 8827691]. Tocotrienols are known as potent antioxidant and because of that have been appreciated for their nutritive value in human food and animal fodder [PMID 8464850]. Moreover, health-promoting assets of tocotrienols such as anticancer properties [PMID 22095072] made this compound group commercially interesting as nutraceuticals. The biosynthetic pathway of tocotrienols (this pathway) only differs in one step from the biosynthesis of tocopherols (see vitamin E biosynthesis (tocopherols)). The first committed step of the pathway catalyzed by the homogentisate geranylgeranyl transferase (HGGT) is characterized by the high acceptance of geranylgeranyl diphosphate over the similar phytyl diphosphate which leads the way into tocopherol biosynthesis [PMID 12897790, 21223386]. All other enzymes after this step, i.e. tocopherol cyclases [PMID 18810749, 23733887] and tocopherol methyltransferases [PMID 22763462] can work with either one of the precursors and produce either tocotrienols, tocopherols or a mixture of both. This could also be demonstrated by introducing barley HGGT to species which do not produce tocotrienols, e.g. Arabidopsis, corn and tobacco. As a result of the transformation the transgenic plants produced predominantly tocotrienols and enhanced the overall production of vitamin E in those species [PMID 12897790, 21223386, 18810749, 526275].

Reaction steps:
1. geranylgeranyl diphosphate + homogentisate + H+ => diphosphate + 2-methyl-6-geranylgeranyl-1,4-benzoquinol + CO2 (EC 2.5.1.116; RXN-14929)
   no enzyme is linked to this step in the database
2. 2-methyl-6-geranylgeranyl-1,4-benzoquinol => δ-tocotrienol (EC 5.5.1.24; RXN-14921)
   enzyme: delta-tocotrienol cyclase, encoded by Vocar.0007s0264
3. S-adenosyl-L-methionine + δ-tocotrienol => S-adenosyl-L-homocysteine + β-tocotrienol + H+ (EC 2.1.1.95; RXN-14919)
   enzyme: delta-tocotrienol methyltransferase, encoded by Vocar.0030s0170
4. S-adenosyl-L-methionine + 2-methyl-6-geranylgeranyl-1,4-benzoquinol => S-adenosyl-L-homocysteine + 2,3-dimethyl-6-geranylgeranyl-1,4-benzoquinol + H+ (EC 2.1.1.295; RXN-14917)
   enzyme: 2-methyl-6-geranylgeranyl-1,4-benzoquinol methyltransferase, encoded by Vocar.0022s0193, Vocar.0022s0116
   follows step 1
5. 2,3-dimethyl-6-geranylgeranyl-1,4-benzoquinol => γ-tocotrienol (EC 5.5.1.24; RXN-14922)
   enzyme: gamma-tocotrienol cyclase, encoded by Vocar.0007s0264
6. S-adenosyl-L-methionine + γ-tocotrienol => S-adenosyl-L-homocysteine + α-tocotrienol + H+ (EC 2.1.1.95; RXN-14918)
   enzyme: gamma-tocotrienol methyltransferase, encoded by Vocar.0030s0170

Genes (4): Vocar.0007s0264, Vocar.0030s0170, Vocar.0022s0193, Vocar.0022s0116
